Staphylococcus aureus 080880048-3

Carbohydrate-active enzymes of this genome, by CAZy family (locus or protein name [GenBank protein]).
Taxonomy ID: 1280
Lineage: cellular organisms; Bacteria; Bacillati; Bacillota; Bacilli; Caryophanales; Staphylococcaceae; Staphylococcus
Glycoside Hydrolases (GH) in 14 proteins; GlycosylTransferases (GT) in 22 proteins; Polysaccharide Lyases (PL) in 1 proteins; Carbohydrate Esterases (CE) in 2 proteins; Carbohydrate-Binding Modules (CBM) in 6 proteins

GH1 (2): B9Y37_03215 [AWR22957.1]; B9Y37_13435 [AWR24827.1]
GH13 (2): B9Y37_06965 [AWR23617.1]; B9Y37_12450 [AWR24638.1]
GH32 (1): B9Y37_04070 [AWR23107.1]
GH73 (5): B9Y37_00700 [AWR22495.1]; B9Y37_10145 [AWR24219.1]; B9Y37_09405 [AWR24077.1]; B9Y37_02595 [AWR25009.1]; B9Y37_05600 [AWR23355.1]
GH170 (1): B9Y37_13835 [AWR25075.1]
GHnc (3): B9Y37_04415 [AWR23172.1]; B9Y37_03740 [AWR23050.1]; B9Y37_01140 [AWR22575.1]
GT2 (5): B9Y37_00590 [AWR22473.1]; B9Y37_11460 [AWR24470.1]; B9Y37_01170 [AWR22580.1]; B9Y37_13480 [AWR24835.1]; B9Y37_11125 [AWR24406.1]
GT4 (8): B9Y37_09500 (fragment) [AWR24096.1]; B9Y37_00680 [AWR22491.1]; B9Y37_14140 [AWR24959.1]; B9Y37_13990 [AWR24929.1]; B9Y37_11850 [AWR24542.1]; B9Y37_07225 [AWR23666.1]; B9Y37_11855 [AWR24543.1]; B9Y37_14005 [AWR24932.1]
GT8 (1): B9Y37_00685 [AWR22492.1]
GT26 (1): B9Y37_11480 [AWR24474.1]
GT28 (2): B9Y37_09610 [AWR24115.1]; B9Y37_07430 [AWR23706.1]
GT51 (3): B9Y37_04880 [AWR23259.1]; B9Y37_07265 [AWR23674.1]; B9Y37_05835 [AWR23401.1]
GT119 (2): B9Y37_09090 [AWR24018.1]; B9Y37_03805 [AWR23062.1]
PL8 (1): B9Y37_03145 [AWR22944.1]
CE4 (1): B9Y37_00580 [AWR22471.1]
CE9 (1): B9Y37_11140 [AWR24409.1]
CBM50 (4): B9Y37_07100 [AWR23644.1]; B9Y37_08370 [AWR23884.1]; B9Y37_00030 [AWR22375.1]; B9Y37_10835 [AWR24349.1]
CBM50+CBM50 (1): B9Y37_11330 [AWR24444.1]
CBM50+CBM50+CBM50 (1): B9Y37_12505 [AWR24648.1]